phaeogem Laminaria digitata MALE: L-proline biosynthesis III
Organism: Laminaria digitata
3 reactions and 19 genes.

reaction | equation | compartment | EC | gene rule | PMID
Ornithine--oxo-glutarate aminotransferase | L-ornithine + 2-oxoglutarate ⇌ L-glutamate + L-glutamate-5-semialdehyde | cytosol | - | (L_digitata_M_contig154953_1_1 and L_digitata_M_contig146813_1_1) or (L_digitata_M_contig141850_1_1 and L_digitata_M_contig83480_1_1 and L_digitata_M_contig17204_2_1 and L_digitata_M_contig146813_1_1 and L_digitata_M_contig154953_1_1 and L_digitata_M_contig89589_3_1 and L_digitata_M_contig142603_1_1 and L_digitata_M_contig90100_1_1 and L_digitata_M_contig70801_1_1 and L_digitata_M_contig120087_1_1 and L_digitata_M_contig106605_1_1) or (L_digitata_M_contig83480_1_1 and L_digitata_M_contig142603_1_1 and L_digitata_M_contig70801_1_1) | -
L-glutamate 5-semialdehyde dehydratase (spontaneous) | H+ + H2O + (S)-1-pyrroline-5-carboxylate ⇌ L-glutamate-5-semialdehyde | cytosol | - | - | -
L-Proline:NAD+ 5-oxidoreductase | (S)-1-pyrroline-5-carboxylate + NAD(P)H + 2 H+ → L-proline + NAD(P)+ | cytosol | - | (L_digitata_M_contig113630_1_1 and L_digitata_M_contig35385_1_1) or (L_digitata_M_contig35263_2_1 and L_digitata_M_contig61719_1_4) or (L_digitata_M_contig35263_2_1) or (L_digitata_M_contig61719_1_4) or (L_digitata_M_contig17773_1_1 and L_digitata_M_contig35263_2_1 and L_digitata_M_contig61719_1_4) or (L_digitata_M_contig18365_1_1) or (L_digitata_M_contig148177_1_1) or (L_digitata_M_contig124329_2_1) | -

Genes: L_digitata_M_contig154953_1_1, L_digitata_M_contig146813_1_1, L_digitata_M_contig141850_1_1, L_digitata_M_contig83480_1_1, L_digitata_M_contig17204_2_1, L_digitata_M_contig89589_3_1, L_digitata_M_contig142603_1_1, L_digitata_M_contig90100_1_1, L_digitata_M_contig70801_1_1, L_digitata_M_contig120087_1_1, L_digitata_M_contig106605_1_1, L_digitata_M_contig113630_1_1, L_digitata_M_contig35385_1_1, L_digitata_M_contig35263_2_1, L_digitata_M_contig61719_1_4, L_digitata_M_contig17773_1_1, L_digitata_M_contig18365_1_1, L_digitata_M_contig148177_1_1, L_digitata_M_contig124329_2_1